A KEGG organism pathway
Organism: Leptogranulimonas caecicola (Prokaryotes > Bacteria > Actinomycetota > Leptogranulimonas)
Derived from the reference map by orthology, which does not show that the pathway is active here.

## Reaction sequence 1 (genes listed for only part of it)
Step 1: L-Aspartate => 4-Phospho-L-aspartate. ATP + L-Aspartate <=> ADP + 4-Phospho-L-aspartate (R00480, EC 2.7.2.4). Catalysed by aspartate kinase: lysC (ATTO_12020).
Step 2: 4-Phospho-L-aspartate => L-Aspartate 4-semialdehyde. L-Aspartate 4-semialdehyde + Orthophosphate + NADP+ <=> 4-Phospho-L-aspartate + NADPH + H+ (R02291, EC 1.2.1.11). Catalysed by aspartate-semialdehyde dehydrogenase: ATTO_12010.
Step 3: L-Aspartate 4-semialdehyde <=> L-Homoserine. L-Homoserine + NAD+ <=> L-Aspartate 4-semialdehyde + NADH + H+ (R01773, EC 1.1.1.3). Catalysed by homoserine dehydrogenase: ATTO_12030. Alternatively: L-Homoserine + NADP+ <=> L-Aspartate 4-semialdehyde + NADPH + H+ (R01775, EC 1.1.1.3). Catalysed by homoserine dehydrogenase: ATTO_12030.
Step 4: L-Homoserine => O-Phospho-L-homoserine. Reaction R01771. No gene is listed for this step.
Step 5: O-Phospho-L-homoserine => L-Threonine. O-Phospho-L-homoserine + H2O <=> L-Threonine + Orthophosphate (R01466, EC 4.2.3.1). Catalysed by threonine synthase: thrC (ATTO_12040).

## Reaction sequence 2 (genes listed for only part of it)
Step 1: 3-Phospho-D-glycerate <=> 3-Phosphonooxypyruvate. 3-Phospho-D-glycerate + NAD+ <=> 3-Phosphonooxypyruvate + NADH + H+ (R01513, EC 1.1.1.95). Catalysed by D-3-phosphoglycerate dehydrogenase / 2-oxoglutarate reductase: ATTO_13140.
Step 2: 3-Phosphonooxypyruvate <=> O-Phospho-L-serine. O-Phospho-L-serine + 2-Oxoglutarate <=> 3-Phosphonooxypyruvate + L-Glutamate (R04173, EC 2.6.1.52). Catalysed by phosphoserine aminotransferase: ATTO_13130.
Step 3: O-Phospho-L-serine => L-Serine. Reaction R00582. No gene is listed for this step.

## Further reactions
L-Threonine <=> Glycine. L-Threonine <=> Glycine + Acetaldehyde (R00751, EC 4.1.2.48). Catalysed by threonine aldolase: ATTO_14160.
Glycine <=> L-Allothreonine. L-Allothreonine <=> Glycine + Acetaldehyde (R06171, EC 4.1.2.48). Catalysed by threonine aldolase: ATTO_14160.
D-Glycerate => 2-Phospho-D-glycerate. D-Glycerate + ATP <=> 2-Phospho-D-glycerate + ADP (R08572, EC 2.7.1.165). Catalysed by glycerate 2-kinase: ATTO_11800.
2-Phospho-D-glycerate <=> 3-Phospho-D-glycerate (R01518, EC 5.4.2.11, 5.4.2.12). Catalysed by 2,3-bisphosphoglycerate-dependent phosphoglycerate mutase: gpmA (ATTO_13800); 2,3-bisphosphoglycerate-independent phosphoglycerate mutase: gpmI (ATTO_06600).

This pathway is Glycine, serine and threonine metabolism - Leptogranulimonas caecicola.
KEGG pathway lcal00260
Class: Metabolism > Amino acid metabolism

Serine is derived from 3-phospho-D-glycerate, an intermediate of glycolysis, and glycine is derived from serine. Threonine is an essential amino acid, which animals cannot synthesize. In bacteria and plants, threonine is derived from aspartate.
